Organism: Brachypodium distachyon
Source: MapMan bin assignment (PLAZA 5.0)

Genes assigned to this bin (1):
- LOC100830771 (probable glucan 1,3-alpha-glucosidase)

MapMan bin: Protein modification > glycosylation > N-linked glycosylation > complex N-glycan maturation > class-II glucosidase II heterodimer > subunit alpha
Identifier: 18.1.1.6.2.1
Parent bin: Protein modification > glycosylation > N-linked glycosylation > complex N-glycan maturation > class-II glucosidase II heterodimer
